Organism: Dioscorea dumetorum
Source: MapMan bin assignment (PLAZA 5.0)

Genes assigned to this bin (1):
- DDU088G0070

MapMan bin: Cell cycle organisation > cytokinesis > phragmoplast microtubule organization > microtubule-based motor protein (Kinesin-10)
Identifier: 13.4.3.4
Parent bin: Cell cycle organisation > cytokinesis > phragmoplast microtubule organization
